Pathway: Pentose and glucuronate interconversions - Corynebacterium doosanense
KEGG pathway cdo00040
Organism: Corynebacterium doosanense (Prokaryotes > Bacteria > Actinomycetota > Corynebacterium)
The steps and any description are KEGG's general ones. This genome's genes are matched to them by orthology.
Class: Metabolism > Carbohydrate metabolism

Reactions
  UDP-glucose <=> UDP-glucuronate. UDP-glucose + H2O + 2 NAD+ <=> UDP-glucuronate + 2 NADH + 2 H+ (R00286, EC 1.1.1.22). Catalysed by UDPglucose 6-dehydrogenase: CDOO_09950.
  D-Glucose 1-phosphate => UDP-glucose. UTP + D-Glucose 1-phosphate <=> Diphosphate + UDP-glucose (R00289, EC 2.7.7.9). Catalysed by UTP--glucose-1-phosphate uridylyltransferase: CDOO_04355.
  D-Glucuronate <=> D-Fructuronate (R01482, EC 5.3.1.12). Catalysed by glucuronate isomerase: CDOO_10870.
  D-Fructuronate <=> D-Mannonate. D-Mannonate + NAD+ <=> D-Fructuronate + NADH + H+ (R02454, EC 1.1.1.57). Catalysed by fructuronate reductase: CDOO_10875.
  D-Galacturonate <=> D-Tagaturonate (R01983, EC 5.3.1.12). Catalysed by glucuronate isomerase: CDOO_10870.
  D-Ribulose 5-phosphate <=> D-Xylulose 5-phosphate (R01529, EC 5.1.3.1). Catalysed by ribulose-phosphate 3-epimerase: CDOO_07675.
